AGORA2 Cetobacterium somerae ATCC BAA 47401: Glycine, serine, alanine, and threonine metabolism
Organism: Cetobacterium somerae ATCC BAA 47401
13 reactions and 19 genes.

reaction | equation | compartment | EC | gene rule | PMID
aspartate kinase, irreversible | L-aspartate + ATP => 4-Phospho-L-aspartate + ADP | cytosol | - | g.209858.CDS.2164 or g.209858.CDS.2599 | -
aspartate-semialdehyde dehydrogenase | L-Aspartate 4-semialdehyde + NADP+ + phosphate <=> 4-Phospho-L-aspartate + H+ + NADPH | cytosol | 1.2.1.11 | g.209858.CDS.2312 or g.209858.CDS.2312 | -
Choline sulfate sulfohydrolase | Choline sulfate + H2O => Choline + H+ + sulfate | cytosol | 3.1.6.6 | g.209858.CDS.59 or g.209858.CDS.420 or g.209858.CDS.1089 | -
choline dehydrogenase | Choline + NAD+ => betaine aldehyde + H+ + NADH | cytosol | 1.1.1.-, 1.1.1.1 | g.209858.CDS.816 or g.209858.CDS.1906 or g.209858.CDS.2266 or g.209858.CDS.1376 | -
glycine cleavage complex | S-Aminomethyldihydrolipoylprotein + 5,6,7,8-Tetrahydrofolate => Dihydrolipolprotein + 5,10-Methylenetetrahydrofolate + Ammonium | cytosol | 2.1.2.10 | g.209858.CDS.1371 | -
homoserine dehydrogenase (NADH) | L-homoserine + NAD+ <=> L-Aspartate 4-semialdehyde + H+ + NADH | cytosol | 1.1.1.3 | g.209858.CDS.1392 or g.209858.CDS.1392 | -
homoserine dehydrogenase (NADPH) | L-homoserine + NADP+ <=> L-Aspartate 4-semialdehyde + H+ + NADPH | cytosol | 1.1.1.3 | g.209858.CDS.1392 or g.209858.CDS.1392 | -
Phosphoserine Phosphatase (L-Serine) | H2O + O-Phospho-L-serine => phosphate + L-serine | cytosol | 3.1.3.3 | g.209858.CDS.2747 | -
glycine hydroxymethyltransferase | L-serine + 5,6,7,8-Tetrahydrofolate => Glycine + H2O + 5,10-Methylenetetrahydrofolate | cytosol | - | g.209858.CDS.403 | -
serine-pyruvate aminotransferase | Pyruvate + L-serine <=> L-alanine + 3-hydroxypyruvate | cytosol | 2.6.1.51 | unknown gene and g.209858.CDS.1813 | -
sarcosine oxidase | H2O + O2 + Sarcosine => formaldehyde + Glycine + Hydrogen peroxide | cytosol | 1.5.3.1 | unknown gene and g.209858.CDS.1606 | -
Threonine aldolase | L-threonine => Acetaldehyde + Glycine | cytosol | - | g.209858.CDS.2012 | -
L-Threonine Deaminase | L-threonine => 2-Oxobutanoate + Ammonium | cytosol | 4.3.1.19 | g.209858.CDS.893 or g.209858.CDS.2383 | -

Genes: g.209858.CDS.2312, g.209858.CDS.2164, g.209858.CDS.2599, g.209858.CDS.816, g.209858.CDS.1906, g.209858.CDS.2266, g.209858.CDS.1376, g.209858.CDS.59, g.209858.CDS.420, g.209858.CDS.1089, g.209858.CDS.1371, g.209858.CDS.403, g.209858.CDS.1392, g.209858.CDS.2747, g.209858.CDS.1606, g.209858.CDS.1813, g.209858.CDS.2012, g.209858.CDS.893, g.209858.CDS.2383